# C2orf92
Organism: Homo sapiens
Evidence: text mining, prediction, high-throughput screens or automatic expansion of pathway diagrams; not curated as such by hand
Identifier: A0A1B0GVN3
Protein name: Uncharacterized protein C2orf92

Text-mined or predicted regulation:
- Transcription factors without a cited paper, each regulates transcription of C2orf92: IRF2, ZNF639 [ReMap, DoRothEA confidence D]

Intercellular roles and location: transmembrane